# Carbohydrate metabolism > oxidative pentose phosphate pathway > non-oxidative phase

Organism: Triticum dicoccoides
Source: MapMan bin assignment (PLAZA 5.0)

Carbohydrate metabolism > oxidative pentose phosphate pathway > non-oxidative phase > ribose 5-phosphate isomerase (2):
TRIDC2AG031760 TRIDC6AG007950

Carbohydrate metabolism > oxidative pentose phosphate pathway > non-oxidative phase > ribulose-phosphate 3-epimerase (2):
- LOC119302195 (ribulose-phosphate 3-epimerase, cytoplasmic isoform-like)
- TRIDC5BG046600

Carbohydrate metabolism > oxidative pentose phosphate pathway > non-oxidative phase > transketolase (4):
LOC119367119, TRIDC2BG010030, TRIDC2AG008380, LOC119330019

Carbohydrate metabolism > oxidative pentose phosphate pathway > non-oxidative phase > transaldolase (2):
LOC119278236 TRIDC3AG062240

Identifier: 3.9.2
Parent bin: Carbohydrate metabolism > oxidative pentose phosphate pathway
Child terms with annotated genes: Carbohydrate metabolism > oxidative pentose phosphate pathway > non-oxidative phase > ribose 5-phosphate isomerase (2); Carbohydrate metabolism > oxidative pentose phosphate pathway > non-oxidative phase > ribulose-phosphate 3-epimerase (2); Carbohydrate metabolism > oxidative pentose phosphate pathway > non-oxidative phase > transketolase (4); Carbohydrate metabolism > oxidative pentose phosphate pathway > non-oxidative phase > transaldolase (2)
